Organism: Aureobasidium pullulans EXF-150. Proteins placed by automatic annotation (unreviewed entries).

Sub-pathway: thiamine diphosphate from thiamine
Step 1 of 1: thiamine diphosphokinase (EC 2.7.6.2). Genes: M438DRAFT_397788 (A0A074XI91)
  thiamine + ATP = thiamine diphosphate + AMP + H(+) [RHEA:11576]

Sub-pathway: thiamine phosphate from 4-amino-2-methyl-5-diphosphomethylpyrimidine and 4-methyl-5-(2-phosphoethyl)-thiazole
Step 1 of 1: thiamine phosphate synthase (EC 2.5.1.3); hydroxyethylthiazole kinase (EC 2.7.1.50). Genes: M438DRAFT_374104 (A0A074XS64)
  4-methyl-5-(2-phosphooxyethyl)-thiazole + 4-amino-2-methyl-5-(diphosphooxymethyl)pyrimidine + H(+) = thiamine phosphate + diphosphate [RHEA:22328]
  2-(2-carboxy-4-methylthiazol-5-yl)ethyl phosphate + 4-amino-2-methyl-5-(diphosphooxymethyl)pyrimidine + 2 H(+) = thiamine phosphate + CO2 + diphosphate [RHEA:47848]
  2-[(2R,5Z)-2-carboxy-4-methylthiazol-5(2H)-ylidene]ethyl phosphate + 4-amino-2-methyl-5-(diphosphooxymethyl)pyrimidine + 2 H(+) = thiamine phosphate + CO2 + diphosphate [RHEA:47844]
  5-(2-hydroxyethyl)-4-methylthiazole + ATP = 4-methyl-5-(2-phosphooxyethyl)-thiazole + ADP + H(+) [RHEA:24212]

Not placed at a step:
Member. Genes: M438DRAFT_349923 (A0A074X5R6)
  N(6)-(pyridoxal phosphate)-L-lysyl-[4-amino-5-hydroxymethyl-2-methylpyrimidine phosphate synthase] + L-histidyl-[4-amino-5-hydroxymethyl-2-methylpyrimidine phosphate synthase] + 2 Fe(3+) + 4 H2O = L-lysyl-[4-amino-5-hydroxymethyl-2-methylpyrimidine phosphate synthase] + (2S)-2-amino-5-hydroxy-4-oxopentanoyl-[4-amino-5-hydroxymethyl-2-methylpyrimidine phosphate synthase] + 4-amino-2-methyl-5-(phosphooxymethyl)pyrimidine + 3-oxopropanoate + 2 Fe(2+) + 2 H(+) [RHEA:65756]

Pathway: thiamine diphosphate biosynthesis (cofactor biosynthesis) in Aureobasidium pullulans EXF-150.
